Pathway: Pentose and glucuronate interconversions - Olleya aquimaris
KEGG pathway oaq00040
Organism: Olleya aquimaris (Prokaryotes > Bacteria > Bacteroidota > Olleya)
Projected from a reference pathway through KEGG orthologs, so not all of it need apply to this organism.
Class: Metabolism > Carbohydrate metabolism

Reactions:
UDP-glucose <=> UDP-glucuronate. UDP-glucose + H2O + 2 NAD+ <=> UDP-glucuronate + 2 NADH + 2 H+ (R00286, EC 1.1.1.22). Catalysed by UDPglucose 6-dehydrogenase: DZC78_08710, DZC78_10500.
D-Glucuronate <=> L-Gulonate. L-Gulonate + NADP+ <=> D-Glucuronate + NADPH + H+ (R01481, EC 1.1.1.2). Catalysed by alcohol dehydrogenase (NADP+): DZC78_04365.
4-Deoxy-L-threo-hex-4-enopyranuronate <=> 5-Dehydro-4-deoxy-D-glucuronate (R13196, EC 4.2.99.25). Catalysed by unsaturated pyranuronate lyase: DZC78_07840.
D-Ribulose 5-phosphate <=> D-Xylulose 5-phosphate (R01529, EC 5.1.3.1). Catalysed by ribulose-phosphate 3-epimerase: DZC78_12560.
